superpathway of pyrimidine deoxyribonucleotides de novo biosynthesis (E. coli)

Organism: Physcomitrella patens
Source: MossCyc enzyme list, placed on PMN pathways by enzyme name (computationally predicted pathway/genome database)

Steps:
[pyrimidine deoxyribonucleotides de novo biosynthesis II]
1. formate + CTP + H+ => dCTP + CO2 + H2O (EC 1.1.98.6; RXN0-723)
   no enzyme is linked to this step in the database
2. H+ + H2O + dCTP => ammonium + dUTP (EC 3.5.4.13; DCTP-DEAM-RXN)
   no enzyme is linked to this step in the database
3. formate + UTP + H+ => dUTP + CO2 + H2O (EC 1.1.98.6; RXN0-724)
   no enzyme is linked to this step in the database
4. dUTP + H2O => H+ + dUMP + diphosphate (EC 3.6.1.23, 3.6.1.9; DUTP-PYROP-RXN)
   enzyme: dUTP diphosphatase, encoded by Pp3c2_1000, Pp3c16_25660, Pp3c4_13400
   follows step 2
5. a 5,10-methylenetetrahydrofolate + dUMP => dTMP + a 7,8-dihydrofolate (EC 2.1.1.45; THYMIDYLATESYN-RXN)
   enzyme: thymidylate synthase, encoded by Pp3c14_22050
6. ATP + dTMP => ADP + dTDP (EC 2.7.4.12, 2.7.4.13, 2.7.4.9; DTMPKI-RXN)
   enzyme: dTMP kinase, encoded by Pp3c14_26780, Pp3c17_14660, Pp3c13_20320
7. ATP + dTDP => ADP + dTTP (EC 2.7.4.6; DTDPKIN-RXN)
   no enzyme is linked to this step in the database
8. CDP + a reduced NrdH glutaredoxin-like protein => dCDP + an oxidized NrdH glutaredoxin-like protein + H2O (EC 1.17.4.1; RIBONUCLEOSIDE-DIP-REDUCTII-RXN)
   no enzyme is linked to this step in the database
   follows step 12
9. UDP + a reduced NrdH glutaredoxin-like protein => dUDP + an oxidized NrdH glutaredoxin-like protein + H2O (EC 1.17.4.1; RXN0-722)
   no enzyme is linked to this step in the database
[pyrimidine deoxyribonucleotides de novo biosynthesis I]
10. UDP + a reduced thioredoxin => dUDP + an oxidized thioredoxin + H2O (EC 1.17.4.1; UDPREDUCT-RXN)
   enzyme: ribonucleoside-diphosphate reductase, encoded by Pp3c6_23160, Pp3c5_4530, Pp3c5_8430, Pp3c25_1550, Pp3c22_4130, Pp3c6_14810, Pp3c22_3180
11. ATP + dUDP => ADP + dUTP (EC 2.7.4.6; DUDPKIN-RXN)
   no enzyme is linked to this step in the database
12. H2O + CTP => H+ + phosphate + CDP (EC 3.6.1.15; RXN-12195)
   no enzyme is linked to this step in the database
13. CDP + a reduced thioredoxin => dCDP + an oxidized thioredoxin + H2O (EC 1.17.4.1; CDPREDUCT-RXN)
   enzyme: ribonucleoside-diphosphate reductase, encoded by Pp3c6_23160, Pp3c5_4530, Pp3c5_8430, Pp3c25_1550, Pp3c22_4130, Pp3c6_14810, Pp3c22_3180
14. ATP + dCDP => ADP + dCTP (EC 2.7.4.6; DCDPKIN-RXN)
   no enzyme is linked to this step in the database

Genes (14): Pp3c2_1000, Pp3c16_25660, Pp3c4_13400, Pp3c14_22050, Pp3c14_26780, Pp3c17_14660, Pp3c13_20320, Pp3c6_23160, Pp3c5_4530, Pp3c5_8430, Pp3c25_1550, Pp3c22_4130, Pp3c6_14810, Pp3c22_3180

Identifier: PWY0-166
Pathway class: Pyrimidine Deoxyribonucleotide De Novo Biosynthesis
Sub-pathways: pyrimidine deoxyribonucleotides de novo biosynthesis II; pyrimidine deoxyribonucleotides de novo biosynthesis I
Evidence in the reference record: experimental

Summary (from the reference record of this pathway):
General background: The de novo biosynthesis of pyrimidine deoxyribonucleotides concerns the conversion and interconversion of the pyrimidine ribonucleotides, i.e. UDP and CDP (compare pyrimidine ribonucleotides interconversion) to their various deoxy derivatives. Pyrimidine deoxyribonucleotides are building stones of the DNA and are involved in many other cellular processes considered of vital importance for plant growth and development [PMID 16669783] [PMID 14977572]. About the pathway: Many of the enzymes involved in this pathway have not yet been characterized in Arabidopsis thaliana or in other plants in general. Insofar the pathway as a whole is not fully supported by the scientific literature. Some of the enzymes such as nucleoside-diphosphate kinases (NDK's) contributing to the depicted pathway may overlap functionally with other similar pathways. The AtNDK-2 participating in the modification of pyrimidine and purine nucleotides [PMID 12506203] [PMID 15465053] has been identified and characterized in Arabidopsis thaliana, however, the full biochemical scope in terms of suitable substrates and involvement in other biosyntheses still awaits further research. It has already been shown that NDK's influence phytochrome mediated growth and developmental processes [PMID 15561724], interact with mitogen-activated protein kinases (MAPKs) to mitigate environmental stress caused by reactive oxygen species (ROS) [PMID 12506203] and are involved in auxin-regulated processes [PMID 15927941]. The bi-functional dihydrofolat reductase (DHFR)/thymidylate synthase (TS) involved in the interconversion of dUMP and dTMP pyrimidines has been identified in Arabidopsis however its biochemically characterization remains to be carried out [PMID 8374616]. One of the enzymes committed to catalyze the first steps in this pathway, the interconversion of pyrimidines such as UDP and CDP to their deoxygenated form, i.e. ribonucleotide reductase (RNR - EC 1.17.4.1) has been found to form a heterodimer consisting of two R1 (large subunit) and two R2 (small subunit) components. The large subunit of RNR is encoded by a single gene in Arabidopsis [PMID 7821432] whereas the small subunit of RNR is encoded by a small gene family of three genes [PMID 16399800]. Both subunits have been isolated and characterized [PMID 17346262] and their molecular function to express ribonucleotide reductase activity demonstrated as a protein complex [PMID 10542051].
